RNA processing > RNA splicing > spliceosome assembly/disassembly > RNA helicase activities > Prp16 RNA helicase
Chondrus crispus, MapMan bin assignment (Mercator4 X4, Ensembl Plants 39)

Identifier: 16.4.7.1.6
Parent bin: RNA processing > RNA splicing > spliceosome assembly/disassembly > RNA helicase activities

Genes assigned to this bin (1):
- CHC_T00004762001 (hypothetical protein)
